MapMan bin: Coenzyme metabolism > chlorophyll metabolism > chlorophyll biosynthesis > magnesium-chelatase complex
Species: Zostera marina
Database: MapMan bin assignment (PLAZA 5.0)
Identifier: 7.13.1.1
Parent bin: Coenzyme metabolism > chlorophyll metabolism > chlorophyll biosynthesis
Child terms with annotated genes: Coenzyme metabolism > chlorophyll metabolism > chlorophyll biosynthesis > magnesium-chelatase complex > component CHLD (1); Coenzyme metabolism > chlorophyll metabolism > chlorophyll biosynthesis > magnesium-chelatase complex > component CHLH (1); Coenzyme metabolism > chlorophyll metabolism > chlorophyll biosynthesis > magnesium-chelatase complex > component CHLI (1); Coenzyme metabolism > chlorophyll metabolism > chlorophyll biosynthesis > magnesium-chelatase complex > accessory component GUN4 (1)

Coenzyme metabolism > chlorophyll metabolism > chlorophyll biosynthesis > magnesium-chelatase complex > component CHLD (1):
Zosma01g39260

Coenzyme metabolism > chlorophyll metabolism > chlorophyll biosynthesis > magnesium-chelatase complex > component CHLH (1):
Zosma02g25790

Coenzyme metabolism > chlorophyll metabolism > chlorophyll biosynthesis > magnesium-chelatase complex > component CHLI (1):
Zosma01g09320

Coenzyme metabolism > chlorophyll metabolism > chlorophyll biosynthesis > magnesium-chelatase complex > accessory component GUN4 (1):
Zosma05g08810
